Sulfur metabolism in Jonesia denitrificans DSM 20603
Subsystem of EMBL GEMs Jonesia denitrificans DSM 20603, a genome-scale metabolic model of Jonesia denitrificans DSM 20603. It holds 4 reactions and 2 genes.
The model file names no subsystems; reactions are grouped by the subsystem or pathway that their identifiers have in BiGG, VMH, KEGG or MetaCyc, so a group may be only a fragment of its pathway.

1. MSHAMID
   H2O + Bimane conjugated mycothiol (mtb) → 1D-myo-inositol 2-deoxy-D-glucopyranoside + Acetyl-cystine-bimane  (cytosol)
   Genes: WP_015772162.1

2. Mycothiol synthase (MSHS)
   Acetyl-CoA + Cys-1D-myo-inositol 2-deoxy-D-glucopyranoside → Coenzyme A + Mycothiol (reduced)  (cytosol)
   Genes: WP_015772499.1

3. PAPSSH, EC 3.6.2.2
   H2O + 3'-Phosphoadenylyl sulfate → 2 H+ + Adenosine 3',5'-bisphosphate + Sulfate  (cytosol)

4. Sulfite reductase (NADPH2) (SULRi), EC 1.8.1.2
   5 H+ + 3 Nicotinamide adenine dinucleotide phosphate - reduced + Sulfite → 3 H2O + Hydrogen sulfide + 3 Nicotinamide adenine dinucleotide phosphate  (cytosol)

Genes: WP_015772162.1, WP_015772499.1